# Flavone and flavonol biosynthesis - Sorghum bicolor (sorghum)
KEGG pathway sbi00944
Organism: Sorghum bicolor (sorghum) (Eukaryotes > Plants > Monocots > Grass family)
Genes are placed on KEGG's reference pathway by orthology. The organism may not use every step.
Class: Metabolism > Biosynthesis of other secondary metabolites

[Reactions]
- Apigenin => Luteolin. Apigenin + [Reduced NADPH---hemoprotein reductase] + Oxygen <=> Luteolin + [Oxidized NADPH---hemoprotein reductase] + H2O (R06537, EC 1.14.14.81, 1.14.14.82). Catalysed by flavonoid 3'-monooxygenase: 8056468, 8070594, 8070599, 8072541; flavonoid 3',5'-hydroxylase: 8080780, 8082602.
- Kaempferol => Quercetin. Kaempferol + [Reduced NADPH---hemoprotein reductase] + Oxygen <=> Quercetin + [Oxidized NADPH---hemoprotein reductase] + H2O (R06538, EC 1.14.14.81, 1.14.14.82). Catalysed by flavonoid 3'-monooxygenase: 8056468, 8070594, 8070599, 8072541; flavonoid 3',5'-hydroxylase: 8080780, 8082602.
- Isoquercitrin => Rutin. Isoquercitrin + UDP-L-rhamnose <=> Rutin + UDP (R04900, EC 2.4.1.159). Catalysed by flavonol-3-O-glucoside L-rhamnosyltransferase: 8066960, 8069309, 8069310.
- Quercetin => Myricetin. Quercetin + [Reduced NADPH---hemoprotein reductase] + Oxygen <=> Myricetin + [Oxidized NADPH---hemoprotein reductase] + H2O (R10258, EC 1.14.14.81). Catalysed by flavonoid 3',5'-hydroxylase: 8080780, 8082602.
- Kaempferol 3-O-glucoside => Kaempferol-3-O-rutinoside. Kaempferol 3-O-glucoside + UDP-L-rhamnose <=> Kaempferol-3-O-rutinoside + UDP (R12046, EC 2.4.1.159). Catalysed by flavonol-3-O-glucoside L-rhamnosyltransferase: 8066960, 8069309, 8069310.
